# Vitamin B6 metabolism - Chenopodium quinoa (quinoa)
KEGG pathway cqi00750
Organism: Chenopodium quinoa (quinoa) (Eukaryotes > Plants > Eudicots > Goosefoot family)
The steps and any description are KEGG's general ones. This genome's genes are matched to them by orthology.
Only part of this genome's gene assignments is listed here.
Class: Metabolism > Metabolism of cofactors and vitamins

Reactions:
2-Oxo-3-hydroxy-4-phosphobutanoate <=> O-Phospho-4-hydroxy-L-threonine. O-Phospho-4-hydroxy-L-threonine + 2-Oxoglutarate <=> 2-Oxo-3-hydroxy-4-phosphobutanoate + L-Glutamate (R05085, EC 2.6.1.52). Catalysed by phosphoserine aminotransferase: 110694771, 110724867.
D-Ribose 5-phosphate + D-Glyceraldehyde 3-phosphate + L-Glutamine => Pyridoxal phosphate. D-Ribose 5-phosphate + D-Glyceraldehyde 3-phosphate + L-Glutamine <=> Pyridoxal phosphate + L-Glutamate + 3 H2O + Orthophosphate (R10089, EC 4.3.3.6). Catalysed by pyridoxal 5'-phosphate synthase pdxS subunit: 110688258; pyridoxal 5'-phosphate synthase pdxT subunit: 110712019.
Pyridoxal => Pyridoxal phosphate. ATP + Pyridoxal <=> ADP + Pyridoxal phosphate (R00174, EC 2.7.1.35). Catalysed by pyridoxine kinase: 110703741.
Pyridoxal phosphate => Pyridoxal. Pyridoxal phosphate + H2O <=> Pyridoxal + Orthophosphate (R00173, EC 3.1.3.74). Catalysed by pyridoxal phosphate phosphatase PHOSPHO2: 110705459, 110716612.
Pyridoxine => Pyridoxine phosphate. ATP + Pyridoxine <=> ADP + Pyridoxine phosphate (R01909, EC 2.7.1.35). Catalysed by pyridoxine kinase: 110703741.
Pyridoxine phosphate => Pyridoxine. Pyridoxine + Orthophosphate <=> Pyridoxine phosphate + H2O (R01911, EC 3.1.3.74). Catalysed by pyridoxal phosphate phosphatase PHOSPHO2: 110705459, 110716612.
Pyridoxamine => Pyridoxamine phosphate. ATP + Pyridoxamine <=> ADP + Pyridoxamine phosphate (R02493, EC 2.7.1.35). Catalysed by pyridoxine kinase: 110703741.
Pyridoxamine phosphate => Pyridoxamine. Pyridoxamine + Orthophosphate <=> Pyridoxamine phosphate + H2O (R02494, EC 3.1.3.74). Catalysed by pyridoxal phosphate phosphatase PHOSPHO2: 110705459, 110716612.

Modules complete in this genome:
Pyridoxal phosphate biosynthesis, R5P + glyceraldehyde-3P + glutamine => pyridoxal-P (M00916)
